L-valine biosynthesis in Sulfitobacter mediterraneus

Class: Amino-acid biosynthesis. Proteins placed by automatic annotation (unreviewed entries).

Sub-pathway: L-valine from pyruvate
Step 1 of 4: acetolactate synthase (EC 2.2.1.6). Genes: PM02_09165 (A0A061SP51), PM02_09170 (A0A061SRI4)
  2 pyruvate + H(+) = (2S)-2-acetolactate + CO2 [RHEA:25249]
Step 2 of 4: ketol-acid reductoisomerase (NADP(+)) (EC 1.1.1.86); ketol-acid reductoisomerase [NAD(P)(+)] (EC 1.1.1.383). Genes: ilvC (PM02_02030, A0A061SXY8)
  (2R)-2,3-dihydroxy-3-methylbutanoate + NADP(+) = (2S)-2-acetolactate + NADPH + H(+) [RHEA:22068]
  (2R,3R)-2,3-dihydroxy-3-methylpentanoate + NADP(+) = (S)-2-ethyl-2-hydroxy-3-oxobutanoate + NADPH + H(+) [RHEA:13493]
Step 3 of 4: dihydroxy-acid dehydratase (EC 4.2.1.9). Genes: ilvD (PM02_07280, A0A061SPI2)
  (2R,3R)-2,3-dihydroxy-3-methylpentanoate = (S)-3-methyl-2-oxopentanoate + H2O [RHEA:27694]
  (2R)-2,3-dihydroxy-3-methylbutanoate = 3-methyl-2-oxobutanoate + H2O [RHEA:24809]
Step 4 of 4: branched-chain-amino-acid transaminase (EC 2.6.1.42). Genes: ilvE (PM02_05605, A0A061SSD0)
  L-valine + 2-oxoglutarate = 3-methyl-2-oxobutanoate + L-glutamate [RHEA:24813]
  L-leucine + 2-oxoglutarate = 4-methyl-2-oxopentanoate + L-glutamate [RHEA:18321]
  L-isoleucine + 2-oxoglutarate = (S)-3-methyl-2-oxopentanoate + L-glutamate [RHEA:24801]
